Glutathione metabolism in Lachancea fermentati
Subsystem of ecModel (Yeast-Species-GEMs, ec_Lachancea_fermentati_GEM), a genome-scale metabolic model of Lachancea fermentati. It holds 36 reactions and 24 genes.

1. gamma-glutamylcysteine synthetase (r_0460), EC 6.3.2.2
   ATP + L-cysteine + L-glutamate → ADP + H+ + L-gamma-glutamyl-L-cysteine + phosphate  (cytoplasm)
   Genes: GSH1

2. glutathione synthetase (No1) (r_0485No1)
   ATP + L-gamma-glutamyl-L-cysteine + L-glycine + 2.1368e-05 prot_A0A1G4MC27 → ADP + glutathione + H+ + phosphate  (cytoplasm)
   Genes: GSH2

3. glutathione peridoxase (r_0483), EC 1.11.1.15, 1.11.1.9
   2 glutathione + hydrogen peroxide → glutathione disulfide + 2 H2O  (cytoplasm)
   Genes: URE2 or GPX2 or GRX1 or GRX2 or HYR1

4. glutathione oxidoreductase (r_0481), EC 1.8.1.7
   glutathione disulfide + H+ + NADPH → 2 glutathione + NADP(+)  (cytoplasm)
   Genes: (GRX1 and GLR1) or (GRX3 and GLR1) or (GRX2 and GLR1) or (GRX4 and GLR1)

5. glucose 6-phosphate dehydrogenase (r_0466), EC 1.1.1.49
   D-glucose 6-phosphate + NADP(+) → 6-O-phosphono-D-glucono-1,5-lactone + H+ + NADPH  (cytoplasm)
   Genes: ZWF1

6. isocitrate dehydrogenase (NADP) (r_0659), EC 1.1.1.42
   isocitrate + NADP(+) → 2-oxoglutarate + CO2 + NADPH  (cytoplasm)
   Genes: IDP2

7. isocitrate dehydrogenase (NADP) (reversible) (r_0659_REV), EC 1.1.1.42
   2-oxoglutarate + CO2 + NADPH → isocitrate + NADP(+)  (cytoplasm)
   Genes: IDP2

8. phosphogluconate dehydrogenase (No1) (r_0889No1)
   6-phospho-D-gluconate + NADP(+) + 3.8052e-06 prot_A0A1G4MJF1 → CO2 + D-ribulose 5-phosphate + NADPH  (cytoplasm)
   Genes: GND2

9. glutathione peridoxase (reversible) (r_0483_REV), EC 1.11.1.15, 1.11.1.9
   glutathione disulfide + 2 H2O → 2 glutathione + hydrogen peroxide  (cytoplasm)
   Genes: URE2 or GPX2 or GRX1 or GRX2 or HYR1

10. glutathione oxidoreductase (r_0482), EC 1.8.1.7
   glutathione disulfide + H+ + NADPH → 2 glutathione + NADP(+)  (mitochondrion)
   Genes: GRX5 and GLR1

11. isocitrate dehydrogenase (No1) (r_2131No1)
   isocitrate [mitochondrion] + NADP(+) [mitochondrion] + 4.7646e-06 prot_A0A1G4MFD3 [cytoplasm] → 2-oxoglutarate [mitochondrion] + CO2 [mitochondrion] + NADPH [mitochondrion]
   Genes: IDP1

12. isocitrate dehydrogenase (NADP+), peroxisomal (r_0661), EC 1.1.1.42
   isocitrate + NADP(+) → 2-oxoglutarate + CO2 + NADPH  (peroxisome)
   Genes: IDP3

13. ornithine decarboxylase (r_0817), EC 4.1.1.17
   H+ + ornithine → CO2 + putrescine  (cytoplasm)
   Genes: SPE1

14. spermidine synthase (r_1001), EC 2.5.1.16
   putrescine + S-adenosylmethioninamine → 5'-S-methyl-5'-thioadenosine + H+ + spermidine  (cytoplasm)
   Genes: SPE3

15. spermine synthase (r_1002), EC 2.5.1.22
   S-adenosylmethioninamine + spermidine → 5'-S-methyl-5'-thioadenosine + H+ + spermine  (cytoplasm)
   Genes: SPE4

16. ribonucleotide reductase (arm) (arm_r_0974)
   ADP + TRX1 → pmet_r_0974  (cytoplasm)
   Genes: RNR1 or RNR3 or RNR2

17. ribonucleotide reductase (No1) (r_0974No1)
   pmet_r_0974 + 0.00095785 prot_A0A1G4MHP5 → dADP + H2O + TRX1 disulphide  (cytoplasm)
   Genes: RNR1

18. ribonucleotide reductase (No2) (r_0974No2)
   pmet_r_0974 + 0.00095785 prot_A0A1G4M737 → dADP + H2O + TRX1 disulphide  (cytoplasm)
   Genes: RNR2

19. ribonucleotide reductase (arm) (arm_r_0975)
   ADP + TRX1 → pmet_r_0975  (nucleus)
   Genes: RNR1 or RNR3 or RNR2

20. ribonucleotide reductase (No1) (r_0975No1)
   0.00095785 prot_A0A1G4MHP5 [cytoplasm] + pmet_r_0975 [nucleus] → dADP [nucleus] + H2O [nucleus] + TRX1 disulphide [nucleus]
   Genes: RNR1

21. ribonucleotide reductase (No2) (r_0975No2)
   0.00095785 prot_A0A1G4M737 [cytoplasm] + pmet_r_0975 [nucleus] → dADP [nucleus] + H2O [nucleus] + TRX1 disulphide [nucleus]
   Genes: RNR2

22. ribonucleotide reductase (arm) (arm_r_0976)
   CDP + TRX1 → pmet_r_0976  (cytoplasm)
   Genes: RNR1 or RNR3 or RNR2

23. ribonucleotide reductase (No1) (r_0976No1)
   0.00095785 prot_A0A1G4MHP5 + pmet_r_0976 → dCDP + H2O + TRX1 disulphide  (cytoplasm)
   Genes: RNR1

24. ribonucleotide reductase (No2) (r_0976No2)
   0.00095785 prot_A0A1G4M737 + pmet_r_0976 → dCDP + H2O + TRX1 disulphide  (cytoplasm)
   Genes: RNR2

25. ribonucleotide reductase (arm) (arm_r_0977)
   CDP + TRX1 → pmet_r_0977  (nucleus)
   Genes: RNR1 or RNR3 or RNR2

26. ribonucleotide reductase (No1) (r_0977No1)
   0.00095785 prot_A0A1G4MHP5 [cytoplasm] + pmet_r_0977 [nucleus] → dCDP [nucleus] + H2O [nucleus] + TRX1 disulphide [nucleus]
   Genes: RNR1

27. ribonucleotide reductase (No2) (r_0977No2)
   0.00095785 prot_A0A1G4M737 [cytoplasm] + pmet_r_0977 [nucleus] → dCDP [nucleus] + H2O [nucleus] + TRX1 disulphide [nucleus]
   Genes: RNR2

28. ribonucleotide reductase (arm) (arm_r_0978)
   GDP + TRX1 → pmet_r_0978  (cytoplasm)
   Genes: RNR1 or RNR3 or RNR2

29. ribonucleotide reductase (No1) (r_0978No1)
   0.00095785 prot_A0A1G4MHP5 + pmet_r_0978 → dGDP + H2O + TRX1 disulphide  (cytoplasm)
   Genes: RNR1

30. ribonucleotide reductase (No2) (r_0978No2)
   0.00095785 prot_A0A1G4M737 + pmet_r_0978 → dGDP + H2O + TRX1 disulphide  (cytoplasm)
   Genes: RNR2

31. ribonucleotide reductase (arm) (arm_r_0979)
   GDP + TRX1 → pmet_r_0979  (nucleus)
   Genes: RNR1 or RNR3 or RNR2

32. ribonucleotide reductase (No1) (r_0979No1)
   0.00095785 prot_A0A1G4MHP5 [cytoplasm] + pmet_r_0979 [nucleus] → dGDP [nucleus] + H2O [nucleus] + TRX1 disulphide [nucleus]
   Genes: RNR1

33. ribonucleotide reductase (No2) (r_0979No2)
   0.00095785 prot_A0A1G4M737 [cytoplasm] + pmet_r_0979 [nucleus] → dGDP [nucleus] + H2O [nucleus] + TRX1 disulphide [nucleus]
   Genes: RNR2

34. thioredoxin reductase (NADPH) (arm) (arm_r_1039)
   H+ + NADPH + TRX1 disulphide → pmet_r_1039  (mitochondrion)
   Genes: (TRX3 and TRR2) or (TRX3 and GLR1)

35. thioredoxin reductase (NADPH) (No1) (r_1039No1)
   pmet_r_1039 [mitochondrion] + 8.3417e-06 prot_A0A1G4M8Y5 [cytoplasm] + 8.3417e-06 prot_A0A1G4MEJ2 [cytoplasm] → NADP(+) [mitochondrion] + TRX1 [mitochondrion]
   Genes: TRX3 and TRR2

36. thioredoxin reductase (NADPH) (No2) (r_1039No2)
   pmet_r_1039 [mitochondrion] + 8.3417e-06 prot_A0A1G4M8Y5 [cytoplasm] + 8.3417e-06 prot_A0A1G4MIC8 [cytoplasm] → NADP(+) [mitochondrion] + TRX1 [mitochondrion]
   Genes: TRX3 and GLR1